Cobalamine/B12 biosynthesis in Alteromonas macleodii ATCC 27126

Genome GCF_000172635.2 (Gammaproteobacteria); 4 of 24 orthologous groups present.

- CysG, Uroporphyrinogen-III C-methyltransferase (COG0007; EC 2.1.1.107): MASE_RS02595 (WP_014948200.1, 460 aa), MASE_RS02780 (WP_014948238.1, 327 aa)
- CobT2, Cobalamin biosynthesis cobaltochelatase CobT subunit (COG4547; EC 6.6.1.2): MASE_RS05740 (WP_014948804.1, 692 aa)
- PduO, Cob(II)alamin adenosyltransferase (COG2096; EC 2.5.1.17): MASE_RS07490 (WP_014949134.1, 171 aa)
- CbiB, Cobalamin biosynthesis protein CobD/CbiB (COG1270; EC 6.3.1.10): MASE_RS14800 (WP_014950549.1, 315 aa)
Not found in this genome: CobF (COG2243), CobJ (COG1010), CobM (COG2875), CobK (COG2099), CobL (COG2241), CobL (COG2242), CobH (COG2082), CobB (COG1797), CobN (COG1429), BtuR (COG2109), CobQ (COG1492), CobY (COG2266), CobU (COG2087), CobS (COG0368), CbiK (COG4822), SirB (COG2138), CbiG (COG2073), CbiD (COG1903), CobT (COG2038), CbiZ (COG1865)
